Urea cycle in Devosia marina

Class: Nitrogen metabolism. Proteins placed by automatic annotation (unreviewed entries).

Sub-pathway: L-ornithine and urea from L-arginine
Step 1 of 1: arginase (EC 3.5.3.1). Genes: rocF (GO014_02755, A0A7X3FQC4)
  L-arginine + H2O = urea + L-ornithine [RHEA:20569]
